Pathway: Folate biosynthesis - Robbsia andropogonis
KEGG pathway rand00790
Organism: Robbsia andropogonis (Prokaryotes > Bacteria > Betaproteobacteria > Robbsia)
Projected from a reference pathway through KEGG orthologs, so not all of it need apply to this organism.
Only part of this genome's gene assignments is listed here.
Class: Metabolism > Metabolism of cofactors and vitamins

PreQ1 biosynthesis, GTP => 7-Aminomethyl-7-deazaguanine (module M00988, partly present):
1) GTP => Formamidopyrimidine nucleoside triphosphate. GTP + H2O <=> Formamidopyrimidine nucleoside triphosphate (R00428, EC 3.5.4.16). Catalysed by GTP cyclohydrolase IA: folE (ACQUFY_19020).
2) Formamidopyrimidine nucleoside triphosphate => 2,5-Diaminopyrimidine nucleoside triphosphate. Formamidopyrimidine nucleoside triphosphate + H2O <=> 2,5-Diaminopyrimidine nucleoside triphosphate + Formate (R05046, EC 3.5.4.16). Catalysed by GTP cyclohydrolase IA: folE.
3) 2,5-Diaminopyrimidine nucleoside triphosphate <=> 2,5-Diamino-6-(5'-triphosphoryl-3',4'-trihydroxy-2'-oxopentyl)-amino-4-oxopyrimidine (R05048, EC 3.5.4.16). Catalysed by GTP cyclohydrolase IA: folE.
4) 2,5-Diamino-6-(5'-triphosphoryl-3',4'-trihydroxy-2'-oxopentyl)-amino-4-oxopyrimidine => 7,8-Dihydroneopterin 3'-triphosphate. 7,8-Dihydroneopterin 3'-triphosphate + H2O <=> 2,5-Diamino-6-(5'-triphosphoryl-3',4'-trihydroxy-2'-oxopentyl)-amino-4-oxopyrimidine (R04639, EC 3.5.4.16). Catalysed by GTP cyclohydrolase IA: folE.
5) 7,8-Dihydroneopterin 3'-triphosphate => 6-Carboxy-5,6,7,8-tetrahydropterin. 7,8-Dihydroneopterin 3'-triphosphate + H2O <=> 6-Carboxy-5,6,7,8-tetrahydropterin + Acetaldehyde + Triphosphate (R09959, EC 4.1.2.50). Catalysed by 6-pyruvoyltetrahydropterin/6-carboxytetrahydropterin synthase: queD (ACQUFY_02170).
6) 6-Carboxy-5,6,7,8-tetrahydropterin => 7-Carboxy-7-carbaguanine. 6-Carboxy-5,6,7,8-tetrahydropterin <=> 7-Carboxy-7-carbaguanine + Ammonia (R10002, EC 4.3.99.3). Catalysed by 7-carboxy-7-deazaguanine synthase: queE (ACQUFY_02175).
7) 7-Carboxy-7-carbaguanine => 7-Cyano-7-carbaguanine. Reaction R09978.
8) 7-Cyano-7-carbaguanine => 7-Aminomethyl-7-carbaguanine. 7-Aminomethyl-7-carbaguanine + 2 NADP+ <=> 7-Cyano-7-carbaguanine + 2 NADPH + 2 H+ (R07605, EC 1.7.1.13). Catalysed by 7-cyano-7-deazaguanine reductase: queF (ACQUFY_15160).

Molybdenum cofactor biosynthesis, GTP => molybdenum cofactor (module M00880, partly present):
1) GTP => (8S)-3',8-Cyclo-7,8-dihydroguanosine 5'-triphosphate. GTP + S-Adenosyl-L-methionine + Reduced acceptor <=> (8S)-3',8-Cyclo-7,8-dihydroguanosine 5'-triphosphate + 5'-Deoxyadenosine + L-Methionine + Acceptor (R09394, EC 4.1.99.22). Catalysed by GTP 3',8-cyclase: moaA (ACQUFY_12555).
2) (8S)-3',8-Cyclo-7,8-dihydroguanosine 5'-triphosphate => Precursor Z. (8S)-3',8-Cyclo-7,8-dihydroguanosine 5'-triphosphate + H2O <=> Precursor Z + Diphosphate (R11372, EC 4.6.1.17). Catalysed by cyclic pyranopterin monophosphate synthase: moaC (ACQUFY_04815).
3) Precursor Z => Molybdopterin. Precursor Z + 2 Thiocarboxy-[sulfur-carrier protein] <=> Molybdopterin + 2 Sulfur-carrier protein (R09395, EC 2.8.1.12). Catalysed by molybdopterin synthase catalytic subunit: moaE (ACQUFY_07715).
4) Molybdopterin => Adenylated molybdopterin. ATP + Molybdopterin <=> Diphosphate + Adenylated molybdopterin (R09726, EC 2.7.7.75). Catalysed by molybdopterin adenylyltransferase: mog (ACQUFY_13010).
5) Adenylated molybdopterin => Molybdoenzyme molybdenum cofactor. Reaction R09735.

Further reactions:
  6-(Hydroxymethyl)-7,8-dihydropterin => 6-Hydroxymethyl-7,8-dihydropterin diphosphate. ATP + 6-(Hydroxymethyl)-7,8-dihydropterin <=> AMP + 6-Hydroxymethyl-7,8-dihydropterin diphosphate (R03503, EC 2.7.6.3). Catalysed by 2-amino-4-hydroxy-6-hydroxymethyldihydropteridine diphosphokinase: folK (ACQUFY_13960).
  GTP => 2,5-Diamino-6-(5-phospho-D-ribosylamino)pyrimidin-4(3H)-one. GTP + 4 H2O <=> Formate + 2,5-Diamino-6-(5-phospho-D-ribosylamino)pyrimidin-4(3H)-one + 2 Orthophosphate (R00425, EC 3.5.4.25). Catalysed by 3,4-dihydroxy 2-butanone 4-phosphate synthase / GTP cyclohydrolase II: ribBA (ACQUFY_05335), ribB (ACQUFY_07385), ribA (ACQUFY_10145).
  7,8-Dihydroneopterin 3'-triphosphate => 6-Pyruvoyltetrahydropterin. 7,8-Dihydroneopterin 3'-triphosphate <=> 6-Pyruvoyltetrahydropterin + Triphosphate (R04286, EC 4.2.3.12). Catalysed by 6-pyruvoyltetrahydropterin/6-carboxytetrahydropterin synthase: queD.
  Chorismate => 4-Amino-4-deoxychorismate. Chorismate + L-Glutamine <=> 4-Amino-4-deoxychorismate + L-Glutamate (R01716, EC 2.6.1.85). Catalysed by para-aminobenzoate synthetase / 4-amino-4-deoxychorismate lyase: ACQUFY_13975.
  4-Amino-4-deoxychorismate => 4-Aminobenzoate. 4-Amino-4-deoxychorismate <=> 4-Aminobenzoate + Pyruvate (R05553, EC 4.1.3.38). Catalysed by para-aminobenzoate synthetase / 4-amino-4-deoxychorismate lyase: ACQUFY_13975.
